Toluene degradation - Sphingomonas aliaeris
KEGG pathway sari00623
Organism: Sphingomonas aliaeris (Prokaryotes > Bacteria > Alphaproteobacteria > Sphingomonas)
Genes are placed on KEGG's reference pathway by orthology. The organism may not use every step.
Class: Metabolism > Xenobiotics biodegradation and metabolism

Reactions
- Benzyl alcohol => Benzaldehyde. Benzyl alcohol + NAD+ <=> Benzaldehyde + NADH + H+ (R01763, EC 1.1.1.90). Catalysed by aryl-alcohol dehydrogenase: H5J25_00645.
- 3-Chloro-2-methyldienelactone => 3-Chloro-2-methylmaleylacetate. 3-Chloro-2-methyldienelactone + H2O <=> 3-Chloro-2-methylmaleylacetate (R09220, EC 3.1.1.45). Catalysed by carboxymethylenebutenolidase: H5J25_06280, H5J25_06885, H5J25_17790.
- 2-Chloro-5-methyl-cis-dienelactone => 2-Chloro-5-methylmaleylacetate. 2-Chloro-5-methyl-cis-dienelactone + H2O <=> 2-Chloro-5-methylmaleylacetate (R09222, EC 3.1.1.45). Catalysed by carboxymethylenebutenolidase: H5J25_06280, H5J25_06885, H5J25_17790.
